Lipopolysaccharide biosynthesis in Allochromatium palmeri

Class: Bacterial outer membrane biogenesis. Proteins placed by automatic annotation (unreviewed entries).

Member: 3-deoxy-8-phosphooctulonate synthase (EC 2.5.1.55). Genes: kdsA (GJ668_01850, A0A6N8E6J7)
  D-arabinose 5-phosphate + phosphoenolpyruvate + H2O = 3-deoxy-alpha-D-manno-2-octulosonate-8-phosphate + phosphate [RHEA:14053]
